Tetrahydrofolylpolyglutamate biosynthesis in Aspergillus ruber CBS 135680

Class: Cofactor biosynthesis. Proteins placed by automatic annotation (unreviewed entries).

Member: tetrahydrofolate synthase (EC 6.3.2.17). Genes: EURHEDRAFT_380798 (A0A017S3Y4), EURHEDRAFT_412694 (A0A017SDH7), EURHEDRAFT_475152 (A0A017SJC8)
  (6S)-5,6,7,8-tetrahydrofolyl-(gamma-L-Glu)(n) + L-glutamate + ATP = (6S)-5,6,7,8-tetrahydrofolyl-(gamma-L-Glu)(n+1) + ADP + phosphate + H(+) [RHEA:10580]
Other members. Genes: EURHEDRAFT_400048 (A0A017SLP2)
